Ribosome biogenesis in eukaryotes - Allofrancisella guangzhouensis
KEGG pathway fgu03008
Organism: Allofrancisella guangzhouensis (Prokaryotes > Bacteria > other Gammaproteobacteria > Allofrancisella)
The steps and any description are KEGG's general ones. This genome's genes are matched to them by orthology.
Only part of this genome's gene assignments is listed here.
Class: Genetic Information Processing > Translation

[Genes]
- rnc (SD28_06915): ribonuclease III [K03685; EC 3.1.26.3]
- SD28_01585: oligoribonuclease [K13288; EC 3.1.-.-]
